Vitamin E biosynthesis

Organism: Cynara cardunculus var. scolymus
Source: Plant Reactome R-CCD-1119287; GO: vitamin E biosynthetic process (GO:0010189)

Inferred computationally, by protein orthology, from the curated rice pathway; names of forms and residue numbers follow that pathway's proteins.

Part of: Cofactor biosyntheses

Steps, following the curated links (steps without a link are placed after those that make their inputs):

Reaction 1: Conversion of HPP to HGTA
Inputs: HPP + O2
Outputs: CO2 + HGTA
Location: cytosol
Catalyst: Homologues of 4-hydroxylphenyl pyruvate dehydrogenase/glyoxalase family protein, 4-hydroxyphenylpyruvate dioxygenase activity (EC 1.13.11.27)
Where:
  HPP = 3-(4-hydroxyphenyl)pyruvate
  HGTA = homogentisate
  Homologues of 4-hydroxylphenyl pyruvate dehydrogenase/glyoxalase family protein = any of Ccrd_007270, Ccrd_007271, Ccrd_012320
Follows, from another pathway: Tyrosine aminotransferase (in tyrosine degradation I)
Next: step 2
Leads on, in another pathway, to: Homogentisate 1,2-dioxygenase (in tyrosine degradation I)

Reaction 2: Conversion of HGTA to MPBQ
Inputs: HGTA [chloroplast stroma] + phytyl-PP [chloroplast stroma]
Outputs: 2-methyl-6-phytyl-1,4-benzoquinone [chloroplast stroma] + CO2 [chloroplast] + PPi [chloroplast]
Catalyst: Ccrd_007340 [chloroplast inner membrane], homogentisate phytyltransferase activity (EC 2.5.1.115)
Where:
  phytyl-PP = (E)-3,7,11,15-tetramethylhexadec-2-en-1-yl diphosphate
  2-methyl-6-phytyl-1,4-benzoquinone = (R,R)-2-methyl-6-phytylhydroquinone
Next: step 3

Reaction 3: Conversion of MPBQ to DMPBQ
Inputs: 2-methyl-6-phytyl-1,4-benzoquinone + AdoMet
Outputs: 2,3-dimethyl-6-phytyl-1,4-benzoquinone + AdoHcy
Location: chloroplast stroma
Catalyst: Homologues of MPBQ methyltransferase [chloroplast inner membrane], methyltransferase activity (EC 2.1.1)
Where:
  AdoMet = S-adenosyl-L-methionine zwitterion
  2,3-dimethyl-6-phytyl-1,4-benzoquinone = (R,R)-2,3-dimethyl-6-phytylhydroquinone
  AdoHcy = S-adenosyl-L-homocysteine zwitterion
  Homologues of MPBQ methyltransferase = any of Ccrd_009171, Ccrd_017812

Reaction 4: Conversion of gamma-tocopherol to alpha-tocopherol
Inputs: AdoMet + gamma-tocopherol
Outputs: AdoHcy + alpha-tocopherol
Location: chloroplast stroma
Where:
  alpha-tocopherol = (R,R,R)-alpha-tocopherol

Reaction 5: Conversion of delta-tocopherol to beta-tocopherol
Inputs: delta-tocopherol + AdoMet
Outputs: beta-tocopherol + AdoHcy
Location: chloroplast stroma
Catalyst: Homologues of delta-tocopherol methyltransferase, tocopherol C-methyltransferase activity (EC 2.1.1.95)
Where:
  Homologues of delta-tocopherol methyltransferase = any of Ccrd_011998, Ccrd_016578

Members (8): Ccrd_007270, Ccrd_007271, Ccrd_007340, Ccrd_009171, Ccrd_011998, Ccrd_012320, Ccrd_016578, Ccrd_017812